L-arginine degradation via ADI pathway in Phytohabitans rumicis

Class: Amino-acid degradation. Proteins placed by automatic annotation (unreviewed entries).

Sub-pathway: carbamoyl phosphate from L-arginine
Step 1 of 2: arginine deiminase (EC 3.5.3.6). Genes: arcA_1 (Prum_007360, A0A6V8KTE4)
  L-arginine + H2O = L-citrulline + NH4(+) [RHEA:19597]
